Organism: Rhodanobacter fulvus Jip2. Proteins placed by automatic annotation (unreviewed entries).

Sub-pathway: L-tryptophan from chorismate
Step 1 of 5: anthranilate synthase (EC 4.1.3.27). Genes: trpE (UU9_08023, I4VRR8)
  chorismate + L-glutamine = anthranilate + pyruvate + L-glutamate + H(+) [RHEA:21732]
Step 2 of 5: anthranilate phosphoribosyltransferase (EC 2.4.2.18). Genes: trpD (UU9_07888, I4VRP1)
  N-(5-phospho-beta-D-ribosyl)anthranilate + diphosphate = 5-phospho-alpha-D-ribose 1-diphosphate + anthranilate [RHEA:11768]
Step 3 of 5: phosphoribosylanthranilate isomerase (EC 5.3.1.24). Genes: trpF (UU9_15907, I4VK35)
  N-(5-phospho-beta-D-ribosyl)anthranilate = 1-(2-carboxyphenylamino)-1-deoxy-D-ribulose 5-phosphate [RHEA:21540]
Step 4 of 5: indole-3-glycerol-phosphate synthase (EC 4.1.1.48). Genes: trpC (UU9_07883, I4VRP0)
  1-(2-carboxyphenylamino)-1-deoxy-D-ribulose 5-phosphate + H(+) = (1S,2R)-1-C-(indol-3-yl)glycerol 3-phosphate + CO2 + H2O [RHEA:23476]
Step 5 of 5: tryptophan synthase (EC 4.2.1.20). Genes: trpA (UU9_15892, I4VK32), trpB (UU9_15897, I4VK33)
  (1S,2R)-1-C-(indol-3-yl)glycerol 3-phosphate + L-serine = D-glyceraldehyde 3-phosphate + L-tryptophan + H2O [RHEA:10532]

Pathway: L-tryptophan biosynthesis (amino-acid biosynthesis) in Rhodanobacter fulvus Jip2.
